Organism: Lupinus albus
Source: MapMan bin assignment (PLAZA 5.0)

Biotin subunit (2):
Lalb_Chr05g0223751, Lalb_Chr09g0331941

Biotin carboxyl carrier subunit (3):
Lalb_Chr01g0020561, Lalb_Chr06g0175011, Lalb_Chr21g0318391

Regulatory subunit (3):
Lalb_Chr08g0231391, Lalb_Chr10g0105351, Lalb_Chr22g0351011

MapMan bin: Lipid metabolism > fatty acid biosynthesis > acetyl-CoA carboxylation > polymeric acetyl-CoA carboxylase complex > BC-BCCP-BADC subcomplex
Identifier: 5.1.3.2.3
Parent bin: Lipid metabolism > fatty acid biosynthesis > acetyl-CoA carboxylation > polymeric acetyl-CoA carboxylase complex
Child terms with annotated genes: Lipid metabolism > fatty acid biosynthesis > acetyl-CoA carboxylation > polymeric acetyl-CoA carboxylase complex > BC-BCCP-BADC subcomplex > biotin carboxylase subunit (BC) (2); Lipid metabolism > fatty acid biosynthesis > acetyl-CoA carboxylation > polymeric acetyl-CoA carboxylase complex > BC-BCCP-BADC subcomplex > biotin carboxyl carrier subunit (BCCP) (3); Lipid metabolism > fatty acid biosynthesis > acetyl-CoA carboxylation > polymeric acetyl-CoA carboxylase complex > BC-BCCP-BADC subcomplex > regulatory subunit (BADC) (3)
